# Citrate cycle (TCA cycle) - Brevundimonas goettingensis
KEGG pathway bgoe00020
Organism: Brevundimonas goettingensis (Prokaryotes > Bacteria > Alphaproteobacteria > Brevundimonas)
Genes are placed on KEGG's reference pathway by orthology. The organism may not use every step.
Class: Metabolism > Carbohydrate metabolism

The citrate cycle (TCA cycle, Krebs cycle) is an important aerobic pathway for the final steps of the oxidation of carbohydrates and fatty acids. The cycle starts with acetyl-CoA, the activated form of acetate, derived from glycolysis and pyruvate oxidation for carbohydrates and from beta oxidation of fatty acids. The two-carbon acetyl group in acetyl-CoA is transferred to the four-carbon compound of oxaloacetate to form the six-carbon compound of citrate. In a series of reactions two carbons in citrate are oxidized to CO2 and the reaction pathway supplies NADH for use in the oxidative phosphorylation and other metabolic processes. The pathway also supplies important precursor metabolites including 2-oxoglutarate. At the end of the cycle the remaining four-carbon part is transformed back to oxaloacetate. According to the genome sequence data, many organisms seem to lack genes for the full cycle, but contain genes for specific segments.

[Citrate cycle (TCA cycle, Krebs cycle) (module M00009, complete in this genome)]
Step 1: Acetyl-CoA + Oxaloacetate <=> Citrate. Citrate + CoA <=> Acetyl-CoA + H2O + Oxaloacetate (R00351, EC 2.3.3.1). Catalysed by citrate synthase: gltA (IFJ75_06920).
Step 2: Citrate <=> Isocitrate. Citrate <=> cis-Aconitate + H2O (R01325, EC 4.2.1.3). Catalysed by aconitate hydratase: acnA (IFJ75_17060). Then: Isocitrate <=> cis-Aconitate + H2O (R01900, EC 4.2.1.3). Catalysed by aconitate hydratase: acnA. Alternatively: Citrate <=> Isocitrate (R01324, EC 4.2.1.3). Catalysed by aconitate hydratase: acnA.
Step 3: Isocitrate => 2-Oxoglutarate. Isocitrate + NADP+ <=> Oxalosuccinate + NADPH + H+ (R01899, EC 1.1.1.42). Catalysed by isocitrate dehydrogenase: IFJ75_12540. Then: Oxalosuccinate <=> 2-Oxoglutarate + CO2 (R00268, EC 1.1.1.42). Catalysed by isocitrate dehydrogenase: IFJ75_12540. Alternatively: Isocitrate + NADP+ <=> 2-Oxoglutarate + CO2 + NADPH + H+ (R00267, EC 1.1.1.42). Catalysed by isocitrate dehydrogenase: IFJ75_12540.
Step 4: 2-Oxoglutarate + Enzyme N6-(lipoyl)lysine => [Dihydrolipoyllysine-residue succinyltransferase] S-succinyldihydrolipoyllysine. 2-Oxoglutarate + Thiamin diphosphate <=> 3-Carboxy-1-hydroxypropyl-ThPP + CO2 (R00621, EC 1.2.4.2). Catalysed by 2-oxoglutarate dehydrogenase E1 component: IFJ75_16115. Then: 3-Carboxy-1-hydroxypropyl-ThPP + Enzyme N6-(lipoyl)lysine <=> [Dihydrolipoyllysine-residue succinyltransferase] S-succinyldihydrolipoyllysine + Thiamin diphosphate (R03316, EC 1.2.4.2). Catalysed by 2-oxoglutarate dehydrogenase E1 component: IFJ75_16115. Alternatively: 2-Oxoglutarate + Enzyme N6-(lipoyl)lysine <=> [Dihydrolipoyllysine-residue succinyltransferase] S-succinyldihydrolipoyllysine + CO2 (R01700, EC 1.2.4.2). Catalysed by 2-oxoglutarate dehydrogenase E1 component: IFJ75_16115.
Step 5: [Dihydrolipoyllysine-residue succinyltransferase] S-succinyldihydrolipoyllysine <=> Succinyl-CoA + Enzyme N6-(dihydrolipoyl)lysine. Succinyl-CoA + Enzyme N6-(dihydrolipoyl)lysine <=> CoA + [Dihydrolipoyllysine-residue succinyltransferase] S-succinyldihydrolipoyllysine (R02570, EC 2.3.1.61). Catalysed by 2-oxoglutarate dehydrogenase E2 component (dihydrolipoamide succinyltransferase): odhB (IFJ75_16120).
Step 6: Enzyme N6-(dihydrolipoyl)lysine <=> Enzyme N6-(lipoyl)lysine. Enzyme N6-(dihydrolipoyl)lysine + NAD+ <=> Enzyme N6-(lipoyl)lysine + NADH + H+ (R07618, EC 1.8.1.4). Catalysed by dihydrolipoyl dehydrogenase: lpdA (IFJ75_06760), lpdA (IFJ75_14830), lpdA (IFJ75_15640).
Step 7: Succinyl-CoA <=> Succinate. ATP + Succinate + CoA <=> ADP + Orthophosphate + Succinyl-CoA (R00405, EC 6.2.1.5). Catalysed by succinyl-CoA synthetase alpha subunit: sucD (IFJ75_16110); succinyl-CoA synthetase beta subunit: sucC (IFJ75_16090).
Step 8: Succinate <=> Fumarate. Quinone + Succinate <=> Hydroquinone + Fumarate (R02164, EC 1.3.5.1). Catalysed by succinate dehydrogenase flavoprotein subunit: IFJ75_16390; succinate dehydrogenase iron-sulfur subunit: IFJ75_16395; succinate dehydrogenase cytochrome b subunit: sdhC (IFJ75_16380); succinate dehydrogenase membrane anchor subunit: sdhD (IFJ75_16385).
Step 9: Fumarate <=> (S)-Malate. (S)-Malate <=> Fumarate + H2O (R01082, EC 4.2.1.2). Catalysed by fumarate hydratase, class II: fumC (IFJ75_07405).
Step 10: (S)-Malate <=> Oxaloacetate. (S)-Malate + NAD+ <=> Oxaloacetate + NADH + H+ (R00342, EC 1.1.1.37). Catalysed by malate dehydrogenase: IFJ75_04240, mdh (IFJ75_16340).

[Pyruvate oxidation, pyruvate => acetyl-CoA (module M00307, complete in this genome)]
Step 1: Pyruvate + Thiamin diphosphate => 2-(alpha-Hydroxyethyl)thiamine diphosphate. Pyruvate + Thiamin diphosphate <=> 2-(alpha-Hydroxyethyl)thiamine diphosphate + CO2 (R00014, EC 1.2.4.1). Catalysed by pyruvate dehydrogenase E1 component subunit alpha: pdhA (IFJ75_06735); pyruvate dehydrogenase E1 component subunit beta: IFJ75_06740.
Step 2: 2-(alpha-Hydroxyethyl)thiamine diphosphate + Enzyme N6-(lipoyl)lysine <=> [Dihydrolipoyllysine-residue acetyltransferase] S-acetyldihydrolipoyllysine + Thiamin diphosphate (R03270, EC 1.2.4.1). Catalysed by pyruvate dehydrogenase E1 component subunit alpha: pdhA; pyruvate dehydrogenase E1 component subunit beta: IFJ75_06740.
Step 3: [Dihydrolipoyllysine-residue acetyltransferase] S-acetyldihydrolipoyllysine <=> Acetyl-CoA + Enzyme N6-(dihydrolipoyl)lysine. Acetyl-CoA + Enzyme N6-(dihydrolipoyl)lysine <=> CoA + [Dihydrolipoyllysine-residue acetyltransferase] S-acetyldihydrolipoyllysine (R02569, EC 2.3.1.12). Catalysed by pyruvate dehydrogenase E2 component (dihydrolipoyllysine-residue acetyltransferase): IFJ75_06750.
* Alternative to steps 1-3: Pyruvate => Acetyl-CoA. Pyruvate + CoA + NAD+ <=> Acetyl-CoA + CO2 + NADH + H+ (R00209, EC 1.2.1.104). Catalysed by pyruvate dehydrogenase E1 component subunit alpha: pdhA; pyruvate dehydrogenase E1 component subunit beta: IFJ75_06740; dihydrolipoyl dehydrogenase: lpdA; pyruvate dehydrogenase E2 component (dihydrolipoyllysine-residue acetyltransferase): IFJ75_06750.
Step 4: Enzyme N6-(dihydrolipoyl)lysine <=> Enzyme N6-(lipoyl)lysine. Reaction R07618 (lpdA), as in step 6 of module M00009.

[Further reactions]
* Oxaloacetate => Phosphoenolpyruvate. GTP + Oxaloacetate <=> GDP + Phosphoenolpyruvate + CO2 (R00431, EC 4.1.1.32). Catalysed by phosphoenolpyruvate carboxykinase (GTP): IFJ75_03815.
* Oxaloacetate => Phosphoenolpyruvate. ITP + Oxaloacetate <=> IDP + Phosphoenolpyruvate + CO2 (R00726, EC 4.1.1.32). Catalysed by phosphoenolpyruvate carboxykinase (GTP): IFJ75_03815.

[Compounds on the reference map, across all species]
Pyruvate; Acetyl-CoA; 2-Oxoglutarate; Oxaloacetate; Succinate; Thiamin diphosphate; Phosphoenolpyruvate; Succinyl-CoA; Fumarate; (S)-Malate; Citrate; Isocitrate; cis-Aconitate; 2-(alpha-Hydroxyethyl)thiamine diphosphate; Oxalosuccinate; 3-Carboxy-1-hydroxypropyl-ThPP; Enzyme N6-(lipoyl)lysine; Enzyme N6-(dihydrolipoyl)lysine; [Dihydrolipoyllysine-residue succinyltransferase] S-succinyldihydrolipoyllysine; [Dihydrolipoyllysine-residue acetyltransferase] S-acetyldihydrolipoyllysine

[Modules complete in this genome]
* Citrate cycle, first carbon oxidation, oxaloacetate => 2-oxoglutarate (M00010)
* Citrate cycle, second carbon oxidation, 2-oxoglutarate => oxaloacetate (M00011)
* Gluconeogenesis, oxaloacetate => fructose-6P (M00003)
* Citrate cycle (TCA cycle, Krebs cycle) (M00009)
* Pyruvate oxidation, pyruvate => acetyl-CoA (M00307)

[Related pathways]
* Glycolysis / Gluconeogenesis; Ascorbate and aldarate metabolism; Fatty acid biosynthesis; Fatty acid degradation; Oxidative phosphorylation; Arginine biosynthesis; Alanine, aspartate and glutamate metabolism; Valine, leucine and isoleucine degradation; Tyrosine metabolism; D-Amino acid metabolism; Glyoxylate and dicarboxylate metabolism
